Organism: Actinoplanes digitatis. Proteins placed by automatic annotation (unreviewed entries).

Sub-pathway: heme O from protoheme
Step 1 of 1: heme o synthase (EC 2.5.1.141). Genes: ctaB (BJ971_005905, A0A7W7MT89)
  heme b + (2E,6E)-farnesyl diphosphate + H2O = Fe(II)-heme o + diphosphate [RHEA:28070]

Pathway: heme O biosynthesis (porphyrin-containing compound metabolism) in Actinoplanes digitatis.
